A KEGG organism pathway
Organism: Kordiimonas sp. SCSIO 12610 (Prokaryotes > Bacteria > Alphaproteobacteria > Kordiimonas)
Genes are placed on KEGG's reference pathway by orthology. The organism may not use every step.
Only part of this genome's gene assignments is listed here.

## Reaction sequence 1 (genes listed for only part of it)
1. Acetyl-CoA + Oxaloacetate <=> Citrate. Reaction R00351.
2. Citrate <=> cis-Aconitate. Citrate <=> cis-Aconitate + H2O (R01325, EC 4.2.1.3). Catalysed by aconitate hydratase A / 2-methylisocitrate dehydratase: acnA (KFF44_00500).
3. cis-Aconitate <=> Isocitrate. Isocitrate <=> cis-Aconitate + H2O (R01900, EC 4.2.1.3). Catalysed by aconitate hydratase A / 2-methylisocitrate dehydratase: acnA.
4. Isocitrate => Glyoxylate. Reaction R00479.
5. Acetyl-CoA + Glyoxylate <=> (S)-Malate. (S)-Malate + CoA <=> Acetyl-CoA + H2O + Glyoxylate (R00472, EC 2.3.3.9). Catalysed by malate synthase: KFF44_00220.
6. (S)-Malate <=> Oxaloacetate. (S)-Malate + NAD+ <=> Oxaloacetate + NADH + H+ (R00342, EC 1.1.1.37). Catalysed by malate dehydrogenase: mdh (KFF44_14700).

## Further reactions
* Acetyl-CoA => Acetoacetyl-CoA. 2 Acetyl-CoA <=> CoA + Acetoacetyl-CoA (R00238, EC 2.3.1.9). Catalysed by acetyl-CoA C-acetyltransferase: KFF44_07785, KFF44_09040.
* (2S)-Ethylmalonyl-CoA <=> (2R)-Ethylmalonyl-CoA (R09979, EC 5.1.99.1). Catalysed by methylmalonyl-CoA/ethylmalonyl-CoA epimerase: mce (KFF44_09445).
* (S)-Methylmalonyl-CoA => (R)-Methylmalonyl-CoA. (R)-Methylmalonyl-CoA <=> (S)-Methylmalonyl-CoA (R02765, EC 5.1.99.1). Catalysed by methylmalonyl-CoA/ethylmalonyl-CoA epimerase: mce.
* Glyoxylate + L-Glutamate => 2-Oxoglutarate + Glycine. Glycine + 2-Oxoglutarate <=> Glyoxylate + L-Glutamate (R00372, EC 2.6.1.44). Catalysed by alanine-glyoxylate transaminase / serine-glyoxylate transaminase / serine-pyruvate transaminase: KFF44_05445.
* Glyoxylate => Glycine. L-Alanine + Glyoxylate <=> Pyruvate + Glycine (R00369, EC 2.6.1.44). Catalysed by alanine-glyoxylate transaminase / serine-glyoxylate transaminase / serine-pyruvate transaminase: KFF44_05445.
* Glycine => L-Serine. 5,10-Methylenetetrahydrofolate + Glycine + H2O <=> Tetrahydrofolate + L-Serine (R00945, EC 2.1.2.1). Catalysed by glycine hydroxymethyltransferase: KFF44_09810.
* L-Serine + Glyoxylate <=> Hydroxypyruvate + Glycine (R00588, EC 2.6.1.45). Catalysed by alanine-glyoxylate transaminase / serine-glyoxylate transaminase / serine-pyruvate transaminase: KFF44_05445.
* Glycine => Ammonia. Glycine + Tetrahydrofolate + NAD+ <=> 5,10-Methylenetetrahydrofolate + Ammonia + CO2 + NADH + H+ (R01221, EC 1.4.1.27). Catalysed by glycine cleavage system P protein (glycine dehydrogenase) subunit 1: gcvPA (KFF44_13940); glycine cleavage system P protein (glycine dehydrogenase) subunit 2: gcvPB (KFF44_13935); glycine cleavage system T protein (aminomethyltransferase): gcvT (KFF44_13950); glycine cleavage system H protein: gcvH (KFF44_13945).
* L-Glutamate => L-Glutamine. ATP + L-Glutamate + Ammonia <=> ADP + Orthophosphate + L-Glutamine (R00253, EC 6.3.1.2). Catalysed by glutamine synthetase: glnA (KFF44_09615).
* D-Glycerate => 2-Phospho-D-glycerate. D-Glycerate + ATP <=> 2-Phospho-D-glycerate + ADP (R08572, EC 2.7.1.165). Catalysed by glycerate 2-kinase: KFF44_08650.
* Acetate => Acetyl-CoA. ATP + Acetate + CoA <=> AMP + Diphosphate + Acetyl-CoA (R00235, EC 6.2.1.1). Catalysed by acetyl-CoA synthetase: acs (KFF44_16030).
* 4-Hydroxy-2-oxoglutarate <=> Pyruvate + Glyoxylate (R00470, EC 4.1.3.42). Catalysed by 2-dehydro-3-deoxyphosphogluconate aldolase / (4S)-4-hydroxy-2-oxoglutarate aldolase: eda (KFF44_02825).
* N-Formylderivatives => Formate. 10-Formyltetrahydrofolate + H2O <=> Formate + Tetrahydrofolate (R00944, EC 3.5.1.10). Catalysed by formyltetrahydrofolate deformylase: purU (KFF44_06685).
* N-Formylderivatives => Formate. L-Formylkynurenine + H2O <=> Formate + L-Kynurenine (R01959, EC 3.5.1.9). Catalysed by arylformamidase: kynB (KFF44_12980).

Name of this pathway: Glyoxylate and dicarboxylate metabolism - Kordiimonas sp. SCSIO 12610
KEGG pathway koz00630
Class: Metabolism > Carbohydrate metabolism

## Modules complete in this genome
* Glyoxylate cycle (M00012)
